AGORA2 Pediococcus acidilactici ERR2221294: Thiamine metabolism
Organism: Pediococcus acidilactici ERR2221294
7 reactions and 9 genes.
Reactions are grouped by the subsystem they have in other AGORA2 strains.

1. thiazole phosphate synthesis
   ATP + L-cysteine + 1-deoxy-D-xylulose 5-phosphate + L-tyrosine => 4-Hydroxy-benzyl alcohol + 4-Methyl-5-(2-phosphoethyl)-thiazole + L-alanine + AMP + CO2 + H2O + H+ + Diphosphate  (cytoplasm)
   Genes: (ERR2221294.contigs.RAST.CDS.526 or ERR2221294.contigs.RAST.CDS.1395) and unknown genes

2. thiamine-phosphate diphosphorylase, EC 2.5.1.3
   2-Methyl-4-amino-5-hydroxymethylpyrimidine diphosphate + 4-Methyl-5-(2-phosphoethyl)-thiazole + H+ => Diphosphate + Thiamin monophosphate  (cytoplasm)
   Genes: ERR2221294.contigs.RAST.CDS.66 or ERR2221294.contigs.RAST.CDS.1543

3. Thiamin Pyrophosphokinase (Ec 2.7.6.2)
   ATP + Thiamin => AMP + H+ + Thiamine diphosphate  (cytoplasm)
   Genes: ERR2221294.contigs.RAST.CDS.1741

4. thiaminase, EC 3.5.99.2
   H2O + Thiamin => 4-Amino-5-hydroxymethyl-2-methylpyrimidine + 4-Methyl-5-(2-hydroxyethyl)-thiazole + H+  (cytoplasm)
   Genes: ERR2221294.contigs.RAST.CDS.65

5. hydroxymethylpyrimidine kinase (ATP), EC 2.7.1.49
   4-Amino-5-hydroxymethyl-2-methylpyrimidine + ATP => 4-Amino-2-methyl-5-phosphomethylpyrimidine + ADP + H+  (cytoplasm)
   Genes: ERR2221294.contigs.RAST.CDS.103 or ERR2221294.contigs.RAST.CDS.67

6. phosphomethylpyrimidine kinase, EC 2.7.4.7
   4-Amino-2-methyl-5-phosphomethylpyrimidine + ATP => 2-Methyl-4-amino-5-hydroxymethylpyrimidine diphosphate + ADP  (cytoplasm)
   Genes: ERR2221294.contigs.RAST.CDS.103 or ERR2221294.contigs.RAST.CDS.67

7. hydroxyethylthiazole kinase, EC 2.7.1.50
   4-Methyl-5-(2-hydroxyethyl)-thiazole + ATP => 4-Methyl-5-(2-phosphoethyl)-thiazole + ADP + H+  (cytoplasm)
   Genes: ERR2221294.contigs.RAST.CDS.68

Genes: ERR2221294.contigs.RAST.CDS.68, ERR2221294.contigs.RAST.CDS.103, ERR2221294.contigs.RAST.CDS.67, ERR2221294.contigs.RAST.CDS.526, ERR2221294.contigs.RAST.CDS.1395, ERR2221294.contigs.RAST.CDS.1741, ERR2221294.contigs.RAST.CDS.65, ERR2221294.contigs.RAST.CDS.66, ERR2221294.contigs.RAST.CDS.1543